Oxidoreductases: acting on NADH or NADPH (EC 1.6) in the metabolic network rhea_MOUSE of Mus musculus (Mouse)

- NAD(P)H oxidase (H2O2-forming): NADP(+) + H2O2 <=> NADPH + H(+) + O2 [generic compartment 1]. Genes: Nox4 or Fmo5 or Mical1. EC 1.6.3.1, 1.14.13.225
- NAD(P)H dehydrogenase (quinone): ubiquinol-10 + NAD(+) <=> NADH + ubiquinone-10 + H(+) [generic compartment 1]. Genes: Nqo1 or Aifm2. EC 1.6.5.2
- NAD(P)H dehydrogenase (quinone): NADH + phylloquinone + H(+) <=> phylloquinol + NAD(+) [generic compartment 1]. Genes: Aifm2. EC 1.6.5.2
- renalase: NAD(+) + H2O2 <=> 1,2-dihydro-beta-NAD + H(+) + O2 [generic compartment 1]. Genes: Rnls. EC 1.6.3.5
- renalase: NAD(+) + H2O2 <=> 1,6-dihydro-beta-NAD + H(+) + O2 [generic compartment 1]. Genes: Rnls. EC 1.6.3.5
- NADH + H(+) + menadione <=> NAD(+) + menadiol [generic compartment 1]. Genes: Nqo1 or Aifm2. EC 1.6.5.2
- renalase: NADP(+) + H2O2 <=> 1,2-dihydro-beta-NADP + H(+) + O2 [generic compartment 1]. Genes: Rnls. EC 1.6.3.5
- renalase: NADP(+) + H2O2 <=> 1,6-dihydro-beta-NADP + H(+) + O2 [generic compartment 1]. Genes: Rnls. EC 1.6.3.5
- NADPH:quinone reductase: NADP(+) + 2 a 1,4-benzosemiquinone <=> NADPH + 2 a quinone [generic compartment 1]. Genes: Cryz. EC 1.6.5.5
- NADPH--hemoprotein reductase: 2 oxidized [cytochrome P450] + NADPH <=> 2 reduced [cytochrome P450] + NADP(+) [generic compartment 1]. Genes: Por. EC 1.6.2.4
- NAD(P)H dehydrogenase (quinone): NADH + a quinone <=> NAD(+) + a quinol [generic compartment 1]. Genes: Nqo1. EC 1.6.5.2
- NADPH dehydrogenase (quinone): NADP(+) + a quinol <=> NADPH + a quinone [generic compartment 1]. Genes: Cbr3 or Cbr4 or Nqo1. EC 1.6.5.10, 1.6.5.2
- cytochrome-b5 reductase: 2 Fe(II)-[cytochrome b5] + NAD(+) <=> 2 Fe(III)-[cytochrome b5] + NADH [generic compartment 1]. Genes: Cyb5r1 or Cyb5r2 or Cyb5r3 or Cyb5r4 or Cyb5rl. EC 1.6.2.2
